Clusters of the STRING functional association network
Organism: Nesiotobacter exalbescens

De novo pyrimidine nucleobase biosynthetic process, and Dihydroorotase activity: carA (Carbamoyl phosphate synthase small subunit); carB (Carbamoyl phosphate synthase large subunit); OKL42846.1 (Dihydroorotase); pyrB (Aspartate carbamoyltransferase catalytic subunit); OKL42622.1 (Dihydroorotate dehydrogenase)
Mixed, incl. De novo UMP biosynthetic process, and Amidase, carbamoylase-type: OKL44262.1 (C4-dicarboxylate ABC transporter substrate-binding protein); OKL44263.1 (C4-dicarboxylate ABC transporter permease); OKL44264.1 (C4-dicarboxylate ABC transporter permease); OKL44265.1 (Oxidoreductase); pyrD (Dihydroorotate dehydrogenase); OKL44267.1 (Zn-dependent hydrolase); pyrC (Dihydroorotase)
Mixed, incl. Purine-containing compound salvage, and Deaminase activity: OKL45670.1 (Ribokinase); OKL45678.1 (Hypothetical protein); OKL45732.1 (Hypothetical protein); gpt (Xanthine phosphoribosyltransferase); OKL45597.1 (Hypothetical protein); psuG (Pseudouridine-5-phosphate glycosidase); ade (Adenine deaminase); apt (Adenine phosphoribosyltransferase); mtnP (5'-methylthioadenosine phosphorylase); OKL45078.1 (Hypothetical protein); OKL44957.1 (Nucleoside hydrolase); OKL44958.1 (Nucleoside hydrolase); rbsK-2 (Ribokinase); upp (Uracil phosphoribosyltransferase); OKL44207.1 (Adenosine deaminase); deoB (Phosphopentomutase); deoA (Thymidine phosphorylase); OKL44210.1 (Deoxyribose-phosphate aldolase); OKL44211.1 (Purine-nucleoside phosphorylase); OKL44669.1 (Cytidine deaminase); OKL44635.1 (Hypoxanthine phosphoribosyltransferase); OKL43949.1 (Glutamine amidotransferase); OKL43875.1 (Cytosine deaminase); gmk (Guanylate kinase); guaA (Glutamine-hydrolyzing GMP synthase); guaB (IMP dehydrogenase); adk (Adenylate kinase); OKL42403.1 (Hypothetical protein); amn (AMP nucleosidase); OKL42685.1 (Multifunctional 2',3'-cyclic-nucleotide 2'-phosphodiesterase/5'-nucleo)
Mixed, incl. Purine-containing compound salvage, and GMP metabolic process: OKL45678.1 (Hypothetical protein); OKL45732.1 (Hypothetical protein); gpt (Xanthine phosphoribosyltransferase); ade (Adenine deaminase); apt (Adenine phosphoribosyltransferase); mtnP (5'-methylthioadenosine phosphorylase); OKL45078.1 (Hypothetical protein); OKL44957.1 (Nucleoside hydrolase); upp (Uracil phosphoribosyltransferase); OKL44207.1 (Adenosine deaminase); deoB (Phosphopentomutase); deoA (Thymidine phosphorylase); OKL44210.1 (Deoxyribose-phosphate aldolase); OKL44211.1 (Purine-nucleoside phosphorylase); OKL44669.1 (Cytidine deaminase); OKL44635.1 (Hypoxanthine phosphoribosyltransferase); OKL43949.1 (Glutamine amidotransferase); OKL43875.1 (Cytosine deaminase); gmk (Guanylate kinase); guaA (Glutamine-hydrolyzing GMP synthase); guaB (IMP dehydrogenase); adk (Adenylate kinase); OKL42403.1 (Hypothetical protein); amn (AMP nucleosidase); OKL42685.1 (Multifunctional 2',3'-cyclic-nucleotide 2'-phosphodiesterase/5'-nucleo)
Mixed, incl. Purine-containing compound salvage, and GMP metabolic process: OKL45678.1 (Hypothetical protein); OKL45732.1 (Hypothetical protein); gpt (Xanthine phosphoribosyltransferase); ade (Adenine deaminase); apt (Adenine phosphoribosyltransferase); mtnP (5'-methylthioadenosine phosphorylase); OKL44957.1 (Nucleoside hydrolase); OKL44207.1 (Adenosine deaminase); OKL44635.1 (Hypoxanthine phosphoribosyltransferase); OKL43949.1 (Glutamine amidotransferase); gmk (Guanylate kinase); guaA (Glutamine-hydrolyzing GMP synthase); guaB (IMP dehydrogenase); adk (Adenylate kinase); OKL42403.1 (Hypothetical protein); amn (AMP nucleosidase); OKL42685.1 (Multifunctional 2',3'-cyclic-nucleotide 2'-phosphodiesterase/5'-nucleo)
GMP metabolic process, and Glutamine amidotransferase domain containing protein ChyE-like: OKL45678.1 (Hypothetical protein); OKL45732.1 (Hypothetical protein); gpt (Xanthine phosphoribosyltransferase); OKL44635.1 (Hypoxanthine phosphoribosyltransferase); OKL43949.1 (Glutamine amidotransferase); gmk (Guanylate kinase); guaA (Glutamine-hydrolyzing GMP synthase); guaB (IMP dehydrogenase); adk (Adenylate kinase); OKL42403.1 (Hypothetical protein)
GMP biosynthetic process, and Glutamine amidotransferase domain containing protein ChyE-like: gpt (Xanthine phosphoribosyltransferase); OKL43949.1 (Glutamine amidotransferase); guaA (Glutamine-hydrolyzing GMP synthase); guaB (IMP dehydrogenase); OKL42403.1 (Hypothetical protein)
Adenine metabolic process, and Phosphorylase superfamily: ade (Adenine deaminase); apt (Adenine phosphoribosyltransferase); mtnP (5'-methylthioadenosine phosphorylase); OKL44957.1 (Nucleoside hydrolase); OKL44207.1 (Adenosine deaminase); amn (AMP nucleosidase); OKL42685.1 (Multifunctional 2',3'-cyclic-nucleotide 2'-phosphodiesterase/5'-nucleo)
Pyrimidine nucleoside metabolic process, and Deoxyribonucleotide catabolic process: deoB (Phosphopentomutase); deoA (Thymidine phosphorylase); OKL44210.1 (Deoxyribose-phosphate aldolase); OKL44211.1 (Purine-nucleoside phosphorylase); OKL44669.1 (Cytidine deaminase)
Carbohydrate/purine kinase, PfkB, conserved site, and Purine nucleosidase activity: OKL45670.1 (Ribokinase); OKL45597.1 (Hypothetical protein); psuG (Pseudouridine-5-phosphate glycosidase); OKL44958.1 (Nucleoside hydrolase); rbsK-2 (Ribokinase)
Mixed, incl. Pyrimidine metabolism, and Tetrahydrofolate biosynthetic process: folE (GTP cyclohydrolase I FolE); OKL45372.1 (Diacylglycerol kinase); thyA (Thymidylate synthase); tdk (Thymidine kinase); OKL44875.1 (2-amino-4-hydroxy-6- hydroxymethyldihydropteridine pyrophosphokinase); OKL44876.1 (Dihydropteroate synthase); OKL44892.1 (2-deoxycytidine 5-triphosphate deaminase); OKL44793.1 (Anaerobic ribonucleoside-triphosphate reductase); OKL44205.1 (Uracil phosphoribosyltransferase); OKL44206.1 (Hypothetical protein); OKL44247.1 (NrdH-redoxin); OKL44248.1 (Ribonucleotide reductase assembly protein NrdI); OKL44249.1 (Ribonucleotide-diphosphate reductase subunit alpha); OKL44250.1 (Ribonucleotide-diphosphate reductase subunit beta); OKL44290.1 (Hypothetical protein); OKL44502.1 (Bifunctional metallophosphatase/5'-nucleotidase); OKL44545.1 (Bifunctional phosphopantothenoylcysteine decarboxylase/phosphopantothe); OKL44714.1 (Bifunctional folylpolyglutamate synthase/dihydrofolate synthase); dut (Deoxyuridine 5'-triphosphate nucleotidohydrolase); OKL43402.1 (Hypothetical protein); tmk (Thymidylate kinase); OKL43484.1 (Nucleoside triphosphate hydrolase); pyrG (CTP synthetase); hppA (Sodium-translocating pyrophosphatase); OKL43651.1 (MFS transporter); thiL (Hypothetical protein); nusB (N utilization substance protein B); ribH (6,7-dimethyl-8-ribityllumazine synthase); OKL43655.1 (Riboflavin synthase subunit alpha); OKL43723.1 (Riboflavin biosynthesis protein RibD); nrdR (Transcriptional regulator NrdR); OKL43671.1 (GTP pyrophosphokinase); OKL42960.1 (Ribonucleotide-diphosphate reductase subunit alpha); ndk (Nucleoside-diphosphate kinase); OKL42808.1 (Dihydroneopterin aldolase); OKL42498.1 (Hypothetical protein); ribB (3,4-dihydroxy-2-butanone-4-phosphate synthase)
Mixed, incl. Deoxyribonucleotide metabolic process, and Oxidoreductase activity, acting on CH or CH2 groups, disulfide as acceptor: OKL45372.1 (Diacylglycerol kinase); thyA (Thymidylate synthase); tdk (Thymidine kinase); OKL44892.1 (2-deoxycytidine 5-triphosphate deaminase); OKL44793.1 (Anaerobic ribonucleoside-triphosphate reductase); OKL44247.1 (NrdH-redoxin); OKL44248.1 (Ribonucleotide reductase assembly protein NrdI); OKL44249.1 (Ribonucleotide-diphosphate reductase subunit alpha); OKL44250.1 (Ribonucleotide-diphosphate reductase subunit beta); OKL44502.1 (Bifunctional metallophosphatase/5'-nucleotidase); OKL44545.1 (Bifunctional phosphopantothenoylcysteine decarboxylase/phosphopantothe); OKL44714.1 (Bifunctional folylpolyglutamate synthase/dihydrofolate synthase); dut (Deoxyuridine 5'-triphosphate nucleotidohydrolase); tmk (Thymidylate kinase); OKL43484.1 (Nucleoside triphosphate hydrolase); pyrG (CTP synthetase); OKL43671.1 (GTP pyrophosphokinase); OKL42960.1 (Ribonucleotide-diphosphate reductase subunit alpha); ndk (Nucleoside-diphosphate kinase); OKL42498.1 (Hypothetical protein)
Oxidoreductase activity, acting on CH or CH2 groups, disulfide as acceptor, and Pyrimidine ribonucleoside triphosphate metabolic process: OKL44892.1 (2-deoxycytidine 5-triphosphate deaminase); OKL44793.1 (Anaerobic ribonucleoside-triphosphate reductase); OKL44247.1 (NrdH-redoxin); OKL44248.1 (Ribonucleotide reductase assembly protein NrdI); OKL44249.1 (Ribonucleotide-diphosphate reductase subunit alpha); OKL44250.1 (Ribonucleotide-diphosphate reductase subunit beta); OKL43484.1 (Nucleoside triphosphate hydrolase); pyrG (CTP synthetase); OKL43671.1 (GTP pyrophosphokinase); OKL42960.1 (Ribonucleotide-diphosphate reductase subunit alpha); ndk (Nucleoside-diphosphate kinase); OKL42498.1 (Hypothetical protein)
Pyrimidine ribonucleoside triphosphate metabolic process, and TGS domain: OKL44892.1 (2-deoxycytidine 5-triphosphate deaminase); OKL44793.1 (Anaerobic ribonucleoside-triphosphate reductase); OKL43484.1 (Nucleoside triphosphate hydrolase); pyrG (CTP synthetase); OKL43671.1 (GTP pyrophosphokinase); ndk (Nucleoside-diphosphate kinase)
Ribonucleoside-diphosphate reductase activity, and Glutaredoxin: OKL44247.1 (NrdH-redoxin); OKL44248.1 (Ribonucleotide reductase assembly protein NrdI); OKL44249.1 (Ribonucleotide-diphosphate reductase subunit alpha); OKL44250.1 (Ribonucleotide-diphosphate reductase subunit beta); OKL42960.1 (Ribonucleotide-diphosphate reductase subunit alpha); OKL42498.1 (Hypothetical protein)
Pyrimidine deoxyribonucleoside monophosphate metabolic process, and Tetrahydrofolate biosynthetic process: OKL45372.1 (Diacylglycerol kinase); thyA (Thymidylate synthase); OKL44545.1 (Bifunctional phosphopantothenoylcysteine decarboxylase/phosphopantothe); OKL44714.1 (Bifunctional folylpolyglutamate synthase/dihydrofolate synthase); dut (Deoxyuridine 5'-triphosphate nucleotidohydrolase)
Riboflavin metabolic process, and Tetrahydrofolate biosynthetic process: folE (GTP cyclohydrolase I FolE); OKL44875.1 (2-amino-4-hydroxy-6- hydroxymethyldihydropteridine pyrophosphokinase); OKL44876.1 (Dihydropteroate synthase); OKL44205.1 (Uracil phosphoribosyltransferase); OKL44206.1 (Hypothetical protein); OKL44290.1 (Hypothetical protein); OKL43402.1 (Hypothetical protein); hppA (Sodium-translocating pyrophosphatase); OKL43651.1 (MFS transporter); thiL (Hypothetical protein); nusB (N utilization substance protein B); ribH (6,7-dimethyl-8-ribityllumazine synthase); OKL43655.1 (Riboflavin synthase subunit alpha); OKL43723.1 (Riboflavin biosynthesis protein RibD); nrdR (Transcriptional regulator NrdR); OKL42808.1 (Dihydroneopterin aldolase); ribB (3,4-dihydroxy-2-butanone-4-phosphate synthase)
Riboflavin metabolic process, and NusB family: OKL44205.1 (Uracil phosphoribosyltransferase); OKL44206.1 (Hypothetical protein); OKL44290.1 (Hypothetical protein); thiL (Hypothetical protein); nusB (N utilization substance protein B); ribH (6,7-dimethyl-8-ribityllumazine synthase); OKL43655.1 (Riboflavin synthase subunit alpha); OKL43723.1 (Riboflavin biosynthesis protein RibD); nrdR (Transcriptional regulator NrdR); ribB (3,4-dihydroxy-2-butanone-4-phosphate synthase)
Riboflavin biosynthesis, and Diaminohydroxyphosphoribosylaminopyrimidine deaminase activity: OKL44290.1 (Hypothetical protein); ribH (6,7-dimethyl-8-ribityllumazine synthase); OKL43655.1 (Riboflavin synthase subunit alpha); OKL43723.1 (Riboflavin biosynthesis protein RibD); ribB (3,4-dihydroxy-2-butanone-4-phosphate synthase)
Tetrahydrofolate biosynthetic process: folE (GTP cyclohydrolase I FolE); OKL44875.1 (2-amino-4-hydroxy-6- hydroxymethyldihydropteridine pyrophosphokinase); OKL44876.1 (Dihydropteroate synthase); OKL43402.1 (Hypothetical protein); OKL42808.1 (Dihydroneopterin aldolase)
